Mycolic acid biosynthesis in Mycobacterium parmense

Class: Lipid metabolism. Proteins placed by automatic annotation (unreviewed entries).

Member: enoyl-[acyl-carrier-protein] reductase (NADH) (EC 1.3.1.9). Genes: inhA (MPRM_18720, A0A7I7YV30)
  a 2,3-saturated acyl-[ACP] + NAD(+) = a (2E)-enoyl-[ACP] + NADH + H(+) [RHEA:10240]
  a 2,3-saturated acyl-CoA + NAD(+) = a (2E)-enoyl-CoA + NADH + H(+) [RHEA:18177]
Other members. Genes: kasA (MPRM_08050, A0A7I7YQU4), kasB_1 (MPRM_08040, A0A7I7YRE2), kasB_2 (MPRM_14040, A0A7I7YSZ6), fabF (MPRM_54620, A0A7I7Z5N0)
